L-phenylalanine biosynthesis in Natronosporangium hydrolyticum

Class: Amino-acid biosynthesis. Proteins placed by automatic annotation (unreviewed entries).

Sub-pathway: phenylpyruvate from prephenate
Step 1 of 1: prephenate dehydratase (EC 4.2.1.51). Genes: pheA (JQS43_00730, A0A895YFT7)
  prephenate + H(+) = 3-phenylpyruvate + CO2 + H2O [RHEA:21648]
